Organism: Spirosoma radiotolerans. Proteins placed by automatic annotation (unreviewed entries).

Sub-pathway: 1,4-dihydroxy-2-naphthoate from chorismate
Step 2 of 7: 2-succinyl-5-enolpyruvyl-6-hydroxy-3-cyclohexene-1-carboxylic-acid synthase (EC 2.2.1.9). Genes: menD (SD10_12380, A0A0E3V7M9)
  isochorismate + 2-oxoglutarate + H(+) = 5-enolpyruvoyl-6-hydroxy-2-succinyl-cyclohex-3-ene-1-carboxylate + CO2 [RHEA:25593]
Step 6 of 7: 1,4-dihydroxy-2-naphthoyl-CoA synthase (EC 4.1.3.36). Genes: menB (SD10_11210, A0A0E3ZVZ7)
  2-succinylbenzoyl-CoA + H(+) = 1,4-dihydroxy-2-naphthoyl-CoA + H2O [RHEA:26562]

Pathway: 1,4-dihydroxy-2-naphthoate biosynthesis (quinol/quinone metabolism) in Spirosoma radiotolerans.
